Regulation of actin cytoskeleton - Mus musculus (house mouse)
KEGG pathway mmu04810
Organism: Mus musculus (house mouse) (Eukaryotes > Animals > Mammals > Rodents)
Class: Cellular Processes > Cell motility

## Interactions and regulation
  1-Acyl-sn-glycerol 3-phosphate activates Lpar1 group (Lpar1, Lpar5, Lpar2, Lpar4).
  Lpar1 group activates Gna12/Gna13.
  Gna12/Gna13 activates Arhgef1/Arhgef12.
  Arhgef1/Arhgef12 activates Rhoa/4930544G11Rik.
  Rhoa/4930544G11Rik activates Rock1/Rock2 and Diaph1/Diaph2.
  Rhoa/4930544G11Rik inhibits Rac3/Rac1/Rac2.
  Rac3/Rac1/Rac2 activates Iqgap1/Iqgap3/Iqgap2, Baiap2 and Pak1 group (Pak1, Pak3, Pak6, Pak2, Pak5, Pak4).
  Rac3/Rac1/Rac2 inhibits the complex of Abi2 + Nckap1l/Nckap1 + Cyfip1/Cyfip2.
  Pak1 group phosphorylates Arhgef7/Arhgef6 and Limk1/Limk2.
  Pak1 group inhibits Mylk group (Mylk, Mylk3, Mylk2, Mylk4) by phosphorylation.
  Arhgef7/Arhgef6 activates Git1 and Rac3/Rac1/Rac2.
  Arhgef7/Arhgef6 inhibits Arhgef1/Arhgef12.
  Git1 inhibits Pxn.
  Mylk group phosphorylates Myl7 group (Myl7, Myl2, Mylpf, Myl10, Myl12a, Myl12b, Myl9).
  Limk1/Limk2 inhibits Cfl1/Cfl2 by phosphorylation.
  The complex of Abi2 + Nckap1l/Nckap1 + Cyfip1/Cyfip2 inhibits the complex of Wasf1 + Brk1.
  The complex of Wasf1 + Brk1 activates Arpc1b group (Arpc1b, Actr3b, Gm5637, Arpc3, Arpc1a, Actr2, Arpc5, Arpc4, Actr3, Arpc5l, Arpc2).
  Baiap2 activates Wasf2.
  Wasf2 activates Arpc1b group.
  Rock1/Rock2 activates Myl7 group.
  Rock1/Rock2 phosphorylates Slc9a1, Pip4k2b group (Pip4k2b, Pip4k2c, Pikfyve, Pip5k1c, Pip4k2a, Pip5k1b, Pip5k1a) and Limk1/Limk2.
  Rock1/Rock2 inhibits Ppp1r12a group (Ppp1r12a, Ppp1ca, Ppp1cb, Ppp1cc, Ppp1r12c, Ppp1r12b, Ppp1ccb) by phosphorylation.
  Pip4k2b group is linked to Vcl and Actn1/Actn4 via 1-Phosphatidyl-D-myo-inositol 4,5-bisphosphate/1-Phosphatidyl-1D-myo-inositol 3,4-bisphosphate.
  Slc9a1 activates Msn/Rdx/Ezr.
  Ppp1r12a group inhibits Myl7 group by dephosphorylation.
  Diaph1/Diaph2 activates Pfn5 group (Pfn5, Pfn1, Pfn2, Pfn4, Pfn3).
  Cxcl12 activates Cxcr4.
  Cxcr4 activates Gna12/Gna13.
  F2 activates F2r.
  F2r activates Gna12/Gna13.
  Ins1/Ins2 activates Egfr group (Egfr, Fgfr1, Fgfr2, Fgfr3, Fgfr4, Pdgfra, Pdgfrb, Insrr).
  Egfr group activates Sos1/Sos2.
  Sos1/Sos2 activates Hras group (Hras, Kras, Mras, Nras, Rras, Rras2).
  Hras group activates Braf group (Braf, Raf1, Araf, Mos), Pik3ca group (Pik3ca, Pik3cd, Pik3r1, Pik3r2, Pik3r3, Pik3cb) and Arhgef6.
  Braf group phosphorylates Map2k1/Map2k2.
  Map2k1/Map2k2 phosphorylates Mapk1/Mapk3.
  Mapk1/Mapk3 inhibits Rock1/Rock2 by phosphorylation.
  Arhgef6 activates Rac3/Rac1/Rac2.
  Egf group (Egf, Fgf1, Fgf10, Fgf15, Fgf17, Fgf18, Fgf2, Fgf3, Fgf4, Fgf5, Fgf6, Fgf7, Fgf8, Fgf9, Pdgfa, Pdgfb, Pdgfc, Fgf21, Fgf23, Fgf22, Pdgfd, Fgf20, Fgf16) activates Egfr group.
  Fn1 activates Itga9 group (Itga9, Itga1, Itga2, Itga2b, Itga3, Itga4, Itga5, Itga6, Itga7, Itgae, Itgal, Itgam, Itgav, Itgax, Itgb1, Itgb2, Itgb2l, Itgb3, Itgb5, Itgb6, Itgb7, Itgb4, Itga10, Itga8, Itga11, Itgb8, Itgad).
  Itga9 group activates Src and the complex of Crk/Crkl + Bcar1 + Ptk2.
  Src phosphorylates Arhgap35.
  Arhgap35 inhibits Rhoa/4930544G11Rik.
  The complex of Crk/Crkl + Bcar1 + Ptk2 activates Dock1.
  Dock1 activates Rac3/Rac1/Rac2.
  Acetylcholine activates Bdkrb1 group (Bdkrb1, Bdkrb2, Chrm1, Chrm3, Chrm4, Chrm5, Chrm2).
  Bdkrb1 group activates Gng14/Gng12.
  Gng14/Gng12 activates Fgd1/Fgd3 and Pak1 group.
  Fgd1/Fgd3 activates Cdc42.
  Cdc42 activates Pak1 group, Iqgap1/Iqgap3/Iqgap2, Diaph3 and Wasl.
  Diaph3 activates Baiap2.
  Baiap2 activates Enah.
  Wasl activates Arpc1b group.
  Kng1/Kng2 activates Bdkrb1 group.
  C7 group (C7, C8b, C6, C9, Hc, C8a, C8g) activates Akt1/Akt2/Akt3.
  Akt1/Akt2/Akt3 activates Rgcc by phosphorylation.
  Rgcc activates Rhoa/4930544G11Rik.
  Tiam1 group (Tiam1, Vav1, Vav2, Vav3) is linked to Pik3ca group via Phosphatidylinositol-3,4,5-trisphosphate.
  Tiam1 group activates Rac3/Rac1/Rac2.
  Apc/Apc2 activates Spata13/Arhgef4.
  Spata13/Arhgef4 activates Rac3/Rac1/Rac2.
  Actb/Actg1 binds Arpc1b group.
  Cyrib/Cyria inhibits Rac3/Rac1/Rac2.
  Actb/Actg1 binds Cfl1/Cfl2, Pfn5 group and Tmsb4x.
  Ssh1/Ssh2/Ssh3 dephosphorylates Cfl1/Cfl2.
  Myh11 group (Myh11, Myh9, Myh14, Myh10) binds Actb/Actg1 and Myl7 group.
  Vcl is linked to Pip4k2b group via 1-Phosphatidyl-D-myo-inositol 4,5-bisphosphate/1-Phosphatidyl-1D-myo-inositol 3,4-bisphosphate.
  Pip4k2b group inhibits Scin/Gsn.

## Genes
  Gng14 (100503710): putative guanine nucleotide-binding protein G(I)/G(S)/G(O) subunit gamma-14 [K04347]
  Brk1 (101314): protein BRICK1 [K05752]
  Itga9 (104099): integrin alpha-9 isoform a precursor [K06585]
  Nckap1l (105855): nck-associated protein 1-like [K05750]
  Mylk (107589): myosin light chain kinase, smooth muscle isoform 1 [K00907; EC 2.7.11.18]
  Pip4k2b (108083): phosphatidylinositol 5-phosphate 4-kinase type-2 beta [K00920; EC 2.7.1.149]
  Baiap2 (108100): brain-specific angiogenesis inhibitor 1-associated protein 2 isoform a [K05627]
  Itga1 (109700): integrin alpha-1 precursor [K06480]
  Actn1 (109711): alpha-actinin-1 isoform 1 [K05699]
  C7 (109828): complement component C7 precursor [K03996]
  Braf (109880): serine/threonine-protein kinase B-raf [K04365; EC 2.7.11.1]
  Raf1 (110157): RAF proto-oncogene serine/threonine-protein kinase isoform 1 [K04366; EC 2.7.11.1]
  C8b (110382): complement component C8 beta chain isoform 1 preproprotein [K03998]
  Actb (11461): actin, cytoplasmic 1 [K05692]
  Actg1 (11465): actin, cytoplasmic 2 isoform 1 [K05692]
  Akt1 (11651): RAC-alpha serine/threonine-protein kinase isoform 1 [K04456; EC 2.7.11.1]
  Akt2 (11652): RAC-beta serine/threonine-protein kinase [K04456; EC 2.7.11.1]
  Pip4k2c (117150): phosphatidylinositol 5-phosphate 4-kinase type-2 gamma [K00920; EC 2.7.1.149]
  Apc (11789): adenomatous polyposis coli protein isoform 2 [K02085]
  Araf (11836): serine/threonine-protein kinase A-Raf isoform 1 [K08845; EC 2.7.11.1]
  Rhoa (11848): transforming protein RhoA precursor [K04513]
  Arpc1b (11867): actin-related protein 2/3 complex subunit 1B [K05757]
  Bdkrb1 (12061): B1 bradykinin receptor [K03915]
  Bdkrb2 (12062): B2 bradykinin receptor [K03916]
  C6 (12274): complement component C6 precursor [K03995]
  C9 (12279): complement component C9 isoform 1 precursor [K04000]
  Cdc42 (12540): cell division control protein 42 homolog isoform 2 [K04393]
  Cfl1 (12631): cofilin-1 [K05765]
  Cfl2 (12632): cofilin-2 [K05765]
  Chrm1 (12669): muscarinic acetylcholine receptor M1 [K04129]
  Chrm3 (12671): muscarinic acetylcholine receptor M3 [K04131]
  Chrm4 (12672): muscarinic acetylcholine receptor M4 [K04132]
  Cxcr4 (12767): C-X-C chemokine receptor type 4 isoform 2 [K04189]
  Bcar1 (12927): breast cancer anti-estrogen resistance protein 1 isoform B [K05726]
  Crk (12928): adapter molecule crk isoform 2 [K04438]
  Crkl (12929): crk-like protein isoform 1 [K04438]
  Diaph1 (13367): protein diaphanous homolog 1 isoform 2 [K05740]
  Egf (13645): pro-epidermal growth factor isoform 1 preproprotein [K04357]
  Egfr (13649): epidermal growth factor receptor isoform 1 precursor [K04361; EC 2.7.10.1]
  Enah (13800): protein enabled homolog isoform 3 [K05746]
  F2 (14061): prothrombin preproprotein [K01313; EC 3.4.21.5]
  F2r (14062): proteinase-activated receptor 1 precursor [K03914]
  Ptk2 (14083): focal adhesion kinase 1 isoform 1 [K05725; EC 2.7.10.2]
  Fgd1 (14163): FYVE, RhoGEF and PH domain-containing protein 1 [K05720]
  Fgf1 (14164): fibroblast growth factor 1 [K18496]
  Fgf10 (14165): fibroblast growth factor 10 precursor [K04358]
  Fgf15 (14170): fibroblast growth factor 15 precursor [K22603]
  Fgf17 (14171): fibroblast growth factor 17 isoform 1 precursor [K04358]
  Fgf18 (14172): fibroblast growth factor 18 precursor [K04358]
  Fgf2 (14173): fibroblast growth factor 2 [K18497]
  Fgf3 (14174): fibroblast growth factor 3 precursor [K04358]
  Fgf4 (14175): fibroblast growth factor 4 precursor [K04358]
  Fgf5 (14176): fibroblast growth factor 5 isoform 1 precursor [K04358]
  Fgf6 (14177): fibroblast growth factor 6 precursor [K04358]
  Fgf7 (14178): fibroblast growth factor 7 precursor [K04358]
  Fgf8 (14179): fibroblast growth factor 8 isoform 1 precursor [K04358]
  Fgf9 (14180): fibroblast growth factor 9 isoform 1 [K04358]
  Fgfr1 (14182): fibroblast growth factor receptor 1 isoform 1 precursor [K04362; EC 2.7.10.1]
  Fgfr2 (14183): fibroblast growth factor receptor 2 isoform 3 precursor [K05093; EC 2.7.10.1]
  Fgfr3 (14184): fibroblast growth factor receptor 3 isoform 1 precursor [K05094; EC 2.7.10.1]
  Fgfr4 (14186): fibroblast growth factor receptor 4 precursor [K05095; EC 2.7.10.1]
  Fn1 (14268): fibronectin isoform a precursor [K05717]
  Gna12 (14673): guanine nucleotide-binding protein subunit alpha-12 [K04346]
  Gna13 (14674): guanine nucleotide-binding protein subunit alpha-13 isoform 1 [K04639]
  Gng12 (14701): guanine nucleotide-binding protein G(I)/G(S)/G(O) subunit gamma-12 [K04347]
  Lpar1 (14745): lysophosphatidic acid receptor 1 isoform 1 [K04289]
  Hc (15139): complement C5 preproprotein [K03994]
  Hras (15461): GTPase HRas isoform 1 [K02833]
  Ins1 (16333): insulin-1 preproprotein [K04526]
  Ins2 (16334): insulin-2 preproprotein [K04526]
  Itga2 (16398): integrin alpha-2 precursor [K06481]
  Itga2b (16399): integrin alpha-IIb precursor [K06476]
  Itga3 (16400): integrin alpha-3 isoform 1 preproprotein [K06482]
  Itga4 (16401): integrin alpha-4 precursor [K06483]
  Itga5 (16402): integrin alpha-5 isoform 1 preproprotein [K06484]
  Itga6 (16403): integrin alpha-6 isoform 2 precursor [K06485]
  Itga7 (16404): integrin alpha-7 isoform 2 precursor [K06583]
  Itgae (16407): integrin alpha-E isoform 1 precursor [K06524]
  Itgal (16408): integrin alpha-L isoform 1 precursor [K05718]
  Itgam (16409): integrin alpha-M isoform 1 precursor [K06461]
  Itgav (16410): integrin alpha-V isoform 1 precursor [K06487]
  Itgax (16411): integrin alpha-X isoform 1 precursor [K06462]
  Itgb1 (16412): integrin beta-1 precursor [K05719]
  Itgb2 (16414): integrin beta-2 isoform 1 precursor [K06464]
  Itgb2l (16415): integrin beta-2-like protein precursor [K06464]
  Itgb3 (16416): integrin beta-3 precursor [K06493]
  Itgb5 (16419): integrin beta-5 isoform 1 precursor [K06588]
  Itgb6 (16420): integrin beta-6 precursor [K06589]
  Itgb7 (16421): integrin beta-7 precursor [K06590]
  Kng1 (16644): kininogen-1 isoform 2 precursor [K03898]
  Kras (16653): GTPase KRas isoform 2 [K07827]
  Arhgef1 (16801): rho guanine nucleotide exchange factor 1 isoform c [K12330]
  Limk1 (16885): LIM domain kinase 1 isoform 1 [K05743; EC 2.7.11.1]
  Limk2 (16886): LIM domain kinase 2 isoform a [K05744; EC 2.7.11.1]
  Rac3 (170758): ras-related C3 botulinum toxin substrate 3 [K07861]
  Mos (17451): proto-oncogene serine/threonine-protein kinase mos [K04367; EC 2.7.11.1]
  Mras (17532): ras-related protein M-Ras [K07831]
  Msn (17698): moesin [K05763]
  Myh11 (17880): myosin-11 isoform 2 [K10352]
  Myh9 (17886): myosin-9 [K10352]
  Myl7 (17898): myosin regulatory light chain 2, atrial isoform [K12754]
  Myl2 (17906): myosin regulatory light chain 2, ventricular/cardiac muscle isoform isoform 1 [K10351]
  Mylpf (17907): myosin regulatory light chain 11 isoform 1 [K12758]
  Ppp1r12a (17931): protein phosphatase 1 regulatory subunit 12A isoform 1 [K06270]
  Nras (18176): GTPase NRas [K07828]
  Pak1 (18479): serine/threonine-protein kinase PAK 1 isoform 2 [K04409; EC 2.7.11.1]
  Pak3 (18481): serine/threonine-protein kinase PAK 3 isoform C [K05733; EC 2.7.11.1]
  Pdgfa (18590): platelet-derived growth factor subunit A isoform 2 precursor [K04359]
  Pdgfb (18591): platelet-derived growth factor subunit B isoform 2 [K04359, K17386]
  Pdgfra (18595): platelet-derived growth factor receptor alpha isoform 1 precursor [K04363; EC 2.7.10.1]
  Pdgfrb (18596): platelet-derived growth factor receptor beta isoform 2 precursor [K05089; EC 2.7.10.1]
  Pfn1 (18643): profilin-1 [K05759]
  Pfn2 (18645): profilin-2 [K05759]
  Pik3ca (18706): phosphatidylinositol 4,5-bisphosphate 3-kinase catalytic subunit alpha isoform [K00922; EC 2.7.1.153]
  Pik3cd (18707): phosphatidylinositol 4,5-bisphosphate 3-kinase catalytic subunit delta isoform isoform a [K00922; EC 2.7.1.153]
  Pik3r1 (18708): phosphatidylinositol 3-kinase regulatory subunit alpha isoform 2 [K02649]
  Pik3r2 (18709): phosphatidylinositol 3-kinase regulatory subunit beta isoform 1 [K02649]
  Pik3r3 (18710): phosphatidylinositol 3-kinase regulatory subunit gamma isoform 1 [K02649]
  Pikfyve (18711): 1-phosphatidylinositol 3-phosphate 5-kinase isoform 1 [K00921; EC 2.7.1.150]
  Pip5k1c (18717): phosphatidylinositol 4-phosphate 5-kinase type-1 gamma isoform 1 [K00889; EC 2.7.1.68]
  Pip4k2a (18718): phosphatidylinositol 5-phosphate 4-kinase type-2 alpha isoform 1 [K00920; EC 2.7.1.149]
  Pip5k1b (18719): phosphatidylinositol 4-phosphate 5-kinase type-1 beta [K00889; EC 2.7.1.68]
  Pip5k1a (18720): phosphatidylinositol 4-phosphate 5-kinase type-1 alpha isoform 2 [K00889; EC 2.7.1.68]
  Ppp1ca (19045): serine/threonine-protein phosphatase PP1-alpha catalytic subunit [K06269; EC 3.1.3.16]
  Ppp1cb (19046): serine/threonine-protein phosphatase PP1-beta catalytic subunit [K06269; EC 3.1.3.16]
  Ppp1cc (19047): serine/threonine-protein phosphatase PP1-gamma catalytic subunit isoform 1 [K06269; EC 3.1.3.16]
  Tmsb4x (19241): thymosin beta-4 [K05764]
  Itgb4 (192897): integrin beta-4 isoform 1 precursor [K06525]
  Pxn (19303): paxillin isoform 3 [K05760]
  Rac1 (19353): ras-related C3 botulinum toxin substrate 1 isoform 2 [K04392]
  Rac2 (19354): ras-related C3 botulinum toxin substrate 2 [K07860]
  Rdx (19684): radixin isoform a [K05762]
  Rock1 (19877): rho-associated protein kinase 1 [K04514; EC 2.7.11.39]
  Rock2 (19878): rho-associated protein kinase 2 [K17388; EC 2.7.11.39]
  Rras (20130): ras-related protein R-Ras isoform 1 [K07829]
  Scin (20259): scinderin isoform 1 [K05768]
  Cxcl12 (20315): stromal cell-derived factor 1 isoform beta precursor [K10031]
  Cyfip1 (20430): cytoplasmic FMR1-interacting protein 1 isoform a [K05749]
  Slc9a1 (20544): sodium/hydrogen exchanger 1 isoform 1 [K05742]
  Sos1 (20662): son of sevenless homolog 1 [K03099]
  Sos2 (20663): son of sevenless homolog 2 [K03099]
  Src (20779): proto-oncogene tyrosine-protein kinase Src isoform 2 [K05704; EC 2.7.10.2]
  Itga10 (213119): integrin alpha-10 precursor [K06586]
  Mylk3 (213435): myosin light chain kinase 3 isoform 1 [K00907; EC 2.7.11.18]
  Chrm5 (213788): muscarinic acetylcholine receptor M5 [K04133]
  Pak6 (214230): serine/threonine-protein kinase PAK 6 [K05735; EC 2.7.11.1]
  Git1 (216963): ARF GTPase-activating protein GIT1 isoform 1 [K05737]
  Tiam1 (21844): rho guanine nucleotide exchange factor TIAM1 isoform 1 [K05731]
  Spata13 (219140): spermatogenesis-associated protein 13 isoform 1 [K05769]
  Vav1 (22324): proto-oncogene vav isoform 1 [K05730]
  Vav2 (22325): guanine nucleotide exchange factor VAV2 [K05730]
  Vcl (22330): vinculin [K05700]
  Ezr (22350): ezrin [K08007]
  Cyrib (223601): CYFIP-related Rac1 interactor B isoform 1 [K27976]
  Pak2 (224105): serine/threonine-protein kinase PAK 2 [K04410; EC 2.7.11.1]
  Arhgef4 (226970): rho guanine nucleotide exchange factor 4 isoform 2 [K05769]
  Gsn (227753): gelsolin isoform 1 precursor [K05768]
  Mylk2 (228785): myosin light chain kinase 2, skeletal/cardiac muscle [K00907; EC 2.7.11.18]
  C8a (230558): complement component C8 alpha chain isoform 1 preproprotein [K03997]
  Ssh1 (231637): protein phosphatase Slingshot homolog 1 isoform 1 [K05766; EC 3.1.3.16, 3.1.3.48]
  Ppp1r12c (232807): protein phosphatase 1 regulatory subunit 12C isoform 1 [K17457]
  Arhgap35 (232906): rho GTPase-activating protein 35 [K05732]
  Ssh2 (237860): protein phosphatase Slingshot homolog 2 isoform 1 [K05766; EC 3.1.3.16, 3.1.3.48]
  Akt3 (23797): RAC-gamma serine/threonine-protein kinase [K04456; EC 2.7.11.1]
  Apc2 (23805): adenomatous polyposis coli protein 2 isoform 2 precursor [K02085]
  Mylk4 (238564): myosin light chain kinase family member 4 isoform 1 [K00907; EC 2.7.11.18]
  Insrr (23920): insulin receptor-related protein precursor [K05086; EC 2.7.10.1]
  Itga8 (241226): integrin alpha-8 isoform 1 preproprotein [K06584]
  Pak5 (241656): serine/threonine-protein kinase PAK 5 [K05736; EC 2.7.11.1]
  Wasf2 (242687): actin-binding protein WASF2 [K05748]
  Actr3b (242894): actin-related protein 3B isoform 1 [K18584]
  Chrm2 (243764): muscarinic acetylcholine receptor M2 [K04130]
  Ssh3 (245857): protein phosphatase Slingshot homolog 3 isoform 1 [K05766; EC 3.1.3.16, 3.1.3.48]
  Map2k1 (26395): dual specificity mitogen-activated protein kinase kinase 1 isoform 1 [K04368; EC 2.7.12.2]
  Map2k2 (26396): dual specificity mitogen-activated protein kinase kinase 2 isoform 1 [K04369; EC 2.7.12.2]
  Mapk1 (26413): mitogen-activated protein kinase 1 [K04371; EC 2.7.11.24]
  Mapk3 (26417): mitogen-activated protein kinase 3 [K04371; EC 2.7.11.24]
  Iqgap1 (29875): ras GTPase-activating-like protein IQGAP1 [K16848]
  Fgd3 (30938): FYVE, RhoGEF and PH domain-containing protein 3 [K05722]
  Itga11 (319480): integrin alpha-11 precursor [K06587]
  Itgb8 (320910): integrin beta-8 precursor [K06591]
  Abi2 (329165): abl interactor 2 isoform 3 [K05751]
  Ppp1r12b (329251): protein phosphatase 1 regulatory subunit 12B isoform 2 [K12329]
  Dock1 (330662): dedicator of cytokinesis protein 1 [K13708]
  Lpar5 (381810): lysophosphatidic acid receptor 5 [K08390]
  Itgad (381924): integrin alpha-D precursor [K06594]
  Pfn4 (382562): profilin-4 [K05759]
  Kng2 (385643): kininogen 2 isoform 2 precursor [K03898]
  Iqgap3 (404710): ras GTPase-activating-like protein IQGAP3 [K05767]
  Ppp1ccb (434233): protein phosphatase 1 catalytic subunit gamma B [K06269; EC 3.1.3.16]
  Gm5637 (434782): actin-related protein 2/3 complex subunit 1B-like [K05757]
  Nckap1 (50884): nck-associated protein 1 isoform b [K05750]
  Lpar2 (53978): lysophosphatidic acid receptor 2 [K04291]
  Diaph2 (54004): protein diaphanous homolog 2 [K05741]
  Arhgef7 (54126): rho guanine nucleotide exchange factor 7 isoform d [K13710]
  Iqgap2 (544963): ras GTPase-activating-like protein IQGAP2 [K05767]
  Pdgfc (54635): platelet-derived growth factor C isoform 1 precursor [K05450]
  Arpc3 (56378): actin-related protein 2/3 complex subunit 3 [K05756]
  Diaph3 (56419): protein diaphanous homolog 3 [K05745]
  Arpc1a (56443): actin-related protein 2/3 complex subunit 1A [K05757]
  Fgf21 (56636): fibroblast growth factor 21 precursor [K22429]
  Vav3 (57257): guanine nucleotide exchange factor VAV3 isoform 1 [K05730]
  Myl10 (59310): myosin regulatory light chain 10 isoform 2 [K12756]
  Actn4 (60595): alpha-actinin-4 isoform 1 [K05699]
  Fgf23 (64654): fibroblast growth factor 23 precursor [K22428]
  Rgcc (66214): regulator of cell cycle RGCC [K26108]
  Actr2 (66713): actin-related protein 2 isoform 2 [K17260]
  Rras2 (66922): ras-related protein R-Ras2 [K07830]
  Fgf22 (67112): fibroblast growth factor 22 isoform 1 precursor [K04358]
  Myl12a (67268): myosin light chain, regulatory B-like isoform 2 [K12757]
  4930544G11Rik (67653): ras homolog gene family, member A-like [K04513]
  Arpc5 (67771): actin-related protein 2/3 complex subunit 5 [K05754]
  Myl12b (67938): myosin regulatory light chain 12B [K12757]
  Arpc4 (68089): actin-related protein 2/3 complex subunit 4 isoform 1 [K05755]
  C8g (69379): complement component C8 gamma chain isoform 1 precursor [K03999]
  Arhgef12 (69632): rho guanine nucleotide exchange factor 12 isoform 2 [K07532]
  Pak4 (70584): serine/threonine-protein kinase PAK 4 [K05734; EC 2.7.11.1]
  Pdgfd (71785): platelet-derived growth factor D isoform 1 precursor [K05450]
  Myh14 (71960): myosin-14 isoform 2 [K10352]
  Wasl (73178): actin nucleation-promoting factor WASL isoform 1 [K23612]
  Arhgef6 (73341): rho guanine nucleotide exchange factor 6 isoform 1 [K05729]
  Actr3 (74117): actin-related protein 3 [K18584]
  Arpc5l (74192): actin-related protein 2/3 complex subunit 5-like protein isoform a [K05754]
  Pik3cb (74769): phosphatidylinositol 4,5-bisphosphate 3-kinase catalytic subunit beta isoform [K00922; EC 2.7.1.153]
  Pfn3 (75477): profilin-3 [K05759]
  Arpc2 (76709): actin-related protein 2/3 complex subunit 2 [K05758]
  Cyria (76820): CYFIP-related Rac1 interactor A [K27976]
  Cyfip2 (76884): cytoplasmic FMR1-interacting protein 2 [K05749]
  Myh10 (77579): myosin-10 [K10352]
  Lpar4 (78134): lysophosphatidic acid receptor 4 [K04275]
  Fgf20 (80857): fibroblast growth factor 20 [K04358]
  Fgf16 (80903): fibroblast growth factor 16 [K04358]
  Wasf1 (83767): actin-binding protein WASF1 isoform 1 [K05753]
  Myl9 (98932): myosin regulatory light polypeptide 9 isoform a [K12755]

## Compounds on the reference map, across all species
1-Acyl-sn-glycerol 3-phosphate; Acetylcholine; 1-Phosphatidyl-D-myo-inositol 4,5-bisphosphate; Phosphatidylinositol-3,4,5-trisphosphate; 1-Phosphatidyl-1D-myo-inositol 3,4-bisphosphate

## Related pathways
  MAPK signaling pathway; Focal adhesion; Adherens junction

## References
  Burridge K and Wennerberg K. Rho and Rac take center stage. Cell 116:167-79 (2004) doi:10.1016/S0092-8674(04)00003-0
  Schmitz AA et al. Rho GTPases: signaling, migration, and invasion. Exp Cell Res 261:1-12 (2000) doi:10.1006/excr.2000.5049
  Takai Y et al. Small GTP-binding proteins. Physiol Rev 81:153-208 (2001) doi:10.1152/physrev.2001.81.1.153
  Pollard TD. The cytoskeleton, cellular motility and the reductionist agenda. Nature 422:741-5 (2003) doi:10.1038/nature01598
  Ridley AJ et al. Cell migration: integrating signals from front to back. Science 302:1704-9 (2003) doi:10.1126/science.1092053
  Sastry SK and Burridge K. Focal adhesions: a nexus for intracellular signaling and cytoskeletal dynamics. Exp Cell Res 261:25-36 (2000) doi:10.1006/excr.2000.5043
  Fukata M et al. Cell adhesion and Rho small GTPases. J Cell Sci 112 ( Pt 24):4491-500 (1999)
